KDO(2)-lipid A biosynthesis in Salinimonas iocasae

Class: Glycolipid biosynthesis. Proteins placed by automatic annotation (unreviewed entries).

Sub-pathway: KDO(2)-lipid A from CMP-3-deoxy-D-manno-octulosonate and lipid IV(A)
Step 3 of 4: Kdo2-lipid IVA acyltransferase (EC 2.3.1.241). Genes: lpxL (FBQ74_05035, A0A5B7YBJ4)
  an alpha-Kdo-(2->4)-alpha-Kdo-(2->6)-lipid IVA + a fatty acyl-[ACP] = an alpha-Kdo-(2->4)-alpha-Kdo-(2->6)-(acyl)-lipid IVA + holo-[ACP] [RHEA:69396]

Not placed at a step:
Other members. Genes: acpP (FBQ74_09750, A0A5B7YDG7)
